Protein modification > lipidation > glycophosphatidylinositol (GPI) anchor addition > GPI pre-assembly > N-acetylglucosaminyl-phosphatidylinositol de-N-acetylase (PIG-L)
Cucumis sativus L., MapMan bin assignment (PLAZA 5.0)

Identifier: 18.3.4.1.2
Parent bin: Protein modification > lipidation > glycophosphatidylinositol (GPI) anchor addition > GPI pre-assembly

Genes assigned to this bin (1):
- CsaV3_1G002780
